# Alanine, aspartate and glutamate metabolism - Frankia casuarinae
KEGG pathway fra00250
Organism: Frankia casuarinae (Prokaryotes > Bacteria > Actinomycetota > Frankia)
Projected from a reference pathway through KEGG orthologs, so not all of it need apply to this organism.
Class: Metabolism > Amino acid metabolism

[GABA (gamma-Aminobutyrate) shunt (module M00027, partly present)]
1) L-Glutamate => 4-Aminobutanoate. L-Glutamate <=> 4-Aminobutanoate + CO2 (R00261, EC 4.1.1.15). Catalysed by glutamate decarboxylase: Francci3_0181.
2) 4-Aminobutanoate <=> Succinate semialdehyde. 4-Aminobutanoate + 2-Oxoglutarate <=> Succinate semialdehyde + L-Glutamate (R01648, EC 2.6.1.19). Catalysed by 4-aminobutyrate aminotransferase / (S)-3-amino-2-methylpropionate transaminase / 5-aminovalerate transaminase: Francci3_3824.
3) Succinate semialdehyde => Succinate. Reaction R00713 or R00714. No gene is listed for this step.

[Further reactions]
L-Glutamate <=> Ammonia + 2-Oxoglutarate. L-Glutamate + NAD+ + H2O <=> 2-Oxoglutarate + Ammonia + NADH + H+ (R00243, EC 1.4.1.3). Catalysed by glutamate dehydrogenase (NAD(P)+): Francci3_4390.
L-Glutamate <=> Ammonia + 2-Oxoglutarate. L-Glutamate + NADP+ + H2O <=> 2-Oxoglutarate + Ammonia + NADPH + H+ (R00248, EC 1.4.1.13, 1.4.1.3). Catalysed by glutamate dehydrogenase (NAD(P)+): Francci3_4390; glutamate synthase (NADPH) large chain: Francci3_3013; glutamate synthase (NADPH) small chain: Francci3_3012.
L-Glutamine + 2-Oxoglutarate => L-Glutamate. 2 L-Glutamate + NADP+ <=> L-Glutamine + 2-Oxoglutarate + NADPH + H+ (R00114, EC 1.4.1.13). Catalysed by glutamate synthase (NADPH) large chain: Francci3_3013; glutamate synthase (NADPH) small chain: Francci3_3012.
L-Glutamate => L-Glutamine. ATP + L-Glutamate + Ammonia <=> ADP + Orthophosphate + L-Glutamine (R00253, EC 6.3.1.2). Catalysed by glutamine synthetase: Francci3_0315, Francci3_3142, Francci3_3143, Francci3_3145, Francci3_4059.
L-Glutamine => Ammonia + L-Glutamate. L-Glutamine + H2O <=> L-Glutamate + Ammonia (R00256, EC 3.5.1.2, 6.3.5.5). Catalysed by carbamoyl-phosphate synthase large subunit: Francci3_3198; carbamoyl-phosphate synthase small subunit: Francci3_3199; phosphoribosylformylglycinamidine synthase subunit PurQ / glutaminase: Francci3_4416.
L-Glutamine => Carbamoyl phosphate. 2 ATP + L-Glutamine + HCO3- + H2O <=> 2 ADP + Orthophosphate + L-Glutamate + Carbamoyl phosphate (R00575, EC 6.3.5.5). Catalysed by carbamoyl-phosphate synthase large subunit: Francci3_3198; carbamoyl-phosphate synthase small subunit: Francci3_3199.
L-Glutamine => D-Glucosamine 6-phosphate. L-Glutamine + D-Fructose 6-phosphate <=> L-Glutamate + D-Glucosamine 6-phosphate (R00768, EC 2.6.1.16). Catalysed by glutamine---fructose-6-phosphate transaminase (isomerizing): Francci3_0617.
L-Glutamine => 5-Phosphoribosylamine. 5-Phosphoribosylamine + Diphosphate + L-Glutamate <=> L-Glutamine + 5-Phospho-alpha-D-ribose 1-diphosphate + H2O (R01072, EC 2.4.2.14). Catalysed by amidophosphoribosyltransferase: Francci3_0094.
(S)-1-Pyrroline-5-carboxylate <=> L-Glutamate. (S)-1-Pyrroline-5-carboxylate + NAD+ + 2 H2O <=> L-Glutamate + NADH + H+ (R00707, EC 1.2.1.88). Catalysed by 1-pyrroline-5-carboxylate dehydrogenase: Francci3_2822.
(S)-1-Pyrroline-5-carboxylate <=> L-Glutamate. (S)-1-Pyrroline-5-carboxylate + NADP+ + 2 H2O <=> L-Glutamate + NADPH + H+ (R00708, EC 1.2.1.88). Catalysed by 1-pyrroline-5-carboxylate dehydrogenase: Francci3_2822.
L-Alanine <=> Pyruvate. L-Alanine + 2-Oxoglutarate <=> Pyruvate + L-Glutamate (R00258, EC 2.6.1.2). Catalysed by alanine-synthesizing transaminase: Francci3_0064.
L-Aspartate <=> Oxaloacetate. L-Aspartate + 2-Oxoglutarate <=> Oxaloacetate + L-Glutamate (R00355, EC 2.6.1.1). Catalysed by aspartate aminotransferase: Francci3_0566.
L-Aspartate => Oxaloacetate. L-Aspartate + H2O + Oxygen <=> Oxaloacetate + Ammonia + Hydrogen peroxide (R00357, EC 1.4.3.16). Catalysed by L-aspartate oxidase: Francci3_4377.
L-Aspartate <=> L-Asparagine. ATP + L-Aspartate + L-Glutamine + H2O <=> AMP + Diphosphate + L-Asparagine + L-Glutamate (R00578, EC 6.3.5.4). Catalysed by asparagine synthase (glutamine-hydrolysing): Francci3_2910, Francci3_2986.
L-Aspartate => N6-(1,2-Dicarboxyethyl)-AMP. GTP + IMP + L-Aspartate <=> GDP + Orthophosphate + N6-(1,2-Dicarboxyethyl)-AMP (R01135, EC 6.3.4.4). Catalysed by adenylosuccinate synthase: Francci3_4368.
N6-(1,2-Dicarboxyethyl)-AMP => Fumarate. N6-(1,2-Dicarboxyethyl)-AMP <=> Fumarate + AMP (R01083, EC 4.3.2.2). Catalysed by adenylosuccinate lyase: Francci3_4372.
L-Aspartate => N-Carbamoyl-L-aspartate. Carbamoyl phosphate + L-Aspartate <=> Orthophosphate + N-Carbamoyl-L-aspartate (R01397, EC 2.1.3.2). Catalysed by aspartate carbamoyltransferase catalytic subunit: Francci3_3202.
L-Aspartate => N-(L-Arginino)succinate. ATP + L-Citrulline + L-Aspartate <=> AMP + Diphosphate + N-(L-Arginino)succinate (R01954, EC 6.3.4.5). Catalysed by argininosuccinate synthase: Francci3_3169.
N-(L-Arginino)succinate => Fumarate. N-(L-Arginino)succinate <=> Fumarate + L-Arginine (R01086, EC 4.3.2.1). Catalysed by argininosuccinate lyase: Francci3_3168.
